Pathway: Peptidoglycan biosynthesis - Fructilactobacillus hinvesii
KEGG pathway fhin00550
Organism: Fructilactobacillus hinvesii (Prokaryotes > Bacteria > Bacilli > Fructilactobacillus)
Projected from a reference pathway through KEGG orthologs, so not all of it need apply to this organism.
Class: Metabolism > Glycan biosynthesis and metabolism

[Reactions]
* UDP-N-acetyl-alpha-D-glucosamine => UDP-N-acetyl-3-(1-carboxyvinyl)-D-glucosamine. Phosphoenolpyruvate + UDP-N-acetyl-alpha-D-glucosamine <=> UDP-N-acetyl-3-(1-carboxyvinyl)-D-glucosamine + Orthophosphate (R00660, EC 2.5.1.7). Catalysed by UDP-N-acetylglucosamine 1-carboxyvinyltransferase: murA (M3M39_06235), M3M39_07295.
* UDP-N-acetyl-3-(1-carboxyvinyl)-D-glucosamine => UDP-N-acetylmuramate. UDP-N-acetylmuramate + NAD+ <=> UDP-N-acetyl-3-(1-carboxyvinyl)-D-glucosamine + NADH + H+ (R03191, EC 1.3.1.98). Catalysed by UDP-N-acetylmuramate dehydrogenase: murB (M3M39_06675).
* UDP-N-acetylmuramate => UDP-N-acetylmuramoyl-L-alanine. ATP + UDP-N-acetylmuramate + L-Alanine <=> ADP + Orthophosphate + UDP-N-acetylmuramoyl-L-alanine (R03193, EC 6.3.2.8). Catalysed by UDP-N-acetylmuramate--alanine ligase: murC (M3M39_05645).
* UDP-N-acetylmuramoyl-L-alanine => UDP-N-acetylmuramoyl-L-alanyl-D-glutamate. ATP + UDP-N-acetylmuramoyl-L-alanine + D-Glutamate <=> ADP + Orthophosphate + UDP-N-acetylmuramoyl-L-alanyl-D-glutamate (R02783, EC 6.3.2.9). Catalysed by UDP-N-acetylmuramoylalanine--D-glutamate ligase: murD (M3M39_03800).
* UDP-N-acetylmuramoyl-L-alanyl-gamma-D-glutamyl-L-lysine + D-Alanyl-D-alanine => UDPMurNAc(oyl-L-Ala-D-gamma-Glu-L-Lys-D-Ala-D-Ala). ATP + UDP-N-acetylmuramoyl-L-alanyl-gamma-D-glutamyl-L-lysine + D-Alanyl-D-alanine <=> ADP + Orthophosphate + UDPMurNAc(oyl-L-Ala-D-gamma-Glu-L-Lys-D-Ala-D-Ala) (R04573, EC 6.3.2.10). Catalysed by UDP-N-acetylmuramoyl-tripeptide--D-alanyl-D-alanine ligase: M3M39_07270.
* UDPMurNAc(oyl-L-Ala-D-gamma-Glu-L-Lys-D-Ala-D-Ala) + di-trans,poly-cis-Undecaprenyl phosphate => MurAc(oyl-L-Ala-D-gamma-Glu-L-Lys-D-Ala-D-Ala)-diphospho-undecaprenol. UDPMurNAc(oyl-L-Ala-D-gamma-Glu-L-Lys-D-Ala-D-Ala) + di-trans,poly-cis-Undecaprenyl phosphate <=> UMP + MurAc(oyl-L-Ala-D-gamma-Glu-L-Lys-D-Ala-D-Ala)-diphospho-undecaprenol (R05629, EC 2.7.8.13). Catalysed by phospho-N-acetylmuramoyl-pentapeptide-transferase: mraY (M3M39_03795).
* MurAc(oyl-L-Ala-D-gamma-Glu-L-Lys-D-Ala-D-Ala)-diphospho-undecaprenol => Undecaprenyl-diphospho-N-acetylmuramoyl-(N-acetylglucosamine)-L-alanyl-gamma-D-glutamyl-L-lysyl-D-alanyl-D-alanine. MurAc(oyl-L-Ala-D-gamma-Glu-L-Lys-D-Ala-D-Ala)-diphospho-undecaprenol + UDP-N-acetyl-alpha-D-glucosamine <=> Undecaprenyl-diphospho-N-acetylmuramoyl-(N-acetylglucosamine)-L-alanyl-gamma-D-glutamyl-L-lysyl-D-alanyl-D-alanine + UDP (R05662, EC 2.4.1.227). Catalysed by UDP-N-acetylglucosamine--N-acetylmuramyl-(pentapeptide) pyrophosphoryl-undecaprenol N-acetylglucosamine transferase: murG (M3M39_03805).
* Undecaprenyl-diphospho-N-acetylmuramoyl-(N-acetylglucosamine)-L-alanyl-gamma-D-glutamyl-L-lysyl-D-alanyl-D-alanine => Undecaprenyl-diphospho-N-acetylmuramoyl-(N-acetylglucosamine)-L-alanyl-D-isoglutaminyl-L-lysyl-D-alanyl-D-alanine. ATP + Undecaprenyl-diphospho-N-acetylmuramoyl-(N-acetylglucosamine)-L-alanyl-gamma-D-glutamyl-L-lysyl-D-alanyl-D-alanine + Ammonia <=> ADP + Orthophosphate + Undecaprenyl-diphospho-N-acetylmuramoyl-(N-acetylglucosamine)-L-alanyl-D-isoglutaminyl-L-lysyl-D-alanyl-D-alanine (R05030, EC 6.3.5.13). Catalysed by lipid II isoglutaminyl synthase (glutamine-hydrolysing): M3M39_06320; lipid II isoglutaminyl synthase (glutamine-hydrolysing): M3M39_06315.
* UDP-N-acetylmuramoyl-L-alanyl-D-glutamate => UDP-N-acetylmuramoyl-L-alanyl-gamma-D-glutamyl-meso-2,6-diaminopimelate. ATP + UDP-N-acetylmuramoyl-L-alanyl-D-glutamate + meso-2,6-Diaminoheptanedioate <=> ADP + Orthophosphate + UDP-N-acetylmuramoyl-L-alanyl-gamma-D-glutamyl-meso-2,6-diaminopimelate (R02788, EC 6.3.2.13). Catalysed by UDP-N-acetylmuramoyl-L-alanyl-D-glutamate--2,6-diaminopimelate ligase: M3M39_05740.
* UDP-N-acetylmuramoyl-L-alanyl-gamma-D-glutamyl-meso-2,6-diaminopimelate + D-Alanyl-D-alanine => UDP-N-acetylmuramoyl-L-alanyl-D-glutamyl-6-carboxy-L-lysyl-D-alanyl-D-alanine. ATP + UDP-N-acetylmuramoyl-L-alanyl-gamma-D-glutamyl-meso-2,6-diaminopimelate + D-Alanyl-D-alanine <=> ADP + Orthophosphate + UDP-N-acetylmuramoyl-L-alanyl-D-glutamyl-6-carboxy-L-lysyl-D-alanyl-D-alanine (R04617, EC 6.3.2.10). Catalysed by UDP-N-acetylmuramoyl-tripeptide--D-alanyl-D-alanine ligase: M3M39_07270.
* UDP-N-acetylmuramoyl-L-alanyl-D-glutamyl-6-carboxy-L-lysyl-D-alanyl-D-alanine + di-trans,poly-cis-Undecaprenyl phosphate => Undecaprenyl-diphospho-N-acetylmuramoyl-L-alanyl-D-glutamyl-meso-2,6-diaminopimeloyl-D-alanyl-D-alanine. UDP-N-acetylmuramoyl-L-alanyl-D-glutamyl-6-carboxy-L-lysyl-D-alanyl-D-alanine + di-trans,poly-cis-Undecaprenyl phosphate <=> UMP + Undecaprenyl-diphospho-N-acetylmuramoyl-L-alanyl-D-glutamyl-meso-2,6-diaminopimeloyl-D-alanyl-D-alanine (R05630, EC 2.7.8.13). Catalysed by phospho-N-acetylmuramoyl-pentapeptide-transferase: mraY.
* Undecaprenyl-diphospho-N-acetylmuramoyl-L-alanyl-D-glutamyl-meso-2,6-diaminopimeloyl-D-alanyl-D-alanine => Undecaprenyl-diphospho-N-acetylmuramoyl-(N-acetylglucosamine)-L-alanyl-D-glutamyl-meso-2,6-diaminopimeloyl-D-alanyl-D-alanine. Undecaprenyl-diphospho-N-acetylmuramoyl-L-alanyl-D-glutamyl-meso-2,6-diaminopimeloyl-D-alanyl-D-alanine + UDP-N-acetyl-alpha-D-glucosamine <=> Undecaprenyl-diphospho-N-acetylmuramoyl-(N-acetylglucosamine)-L-alanyl-D-glutamyl-meso-2,6-diaminopimeloyl-D-alanyl-D-alanine + UDP (R05032, EC 2.4.1.227). Catalysed by UDP-N-acetylglucosamine--N-acetylmuramyl-(pentapeptide) pyrophosphoryl-undecaprenol N-acetylglucosamine transferase: murG.
* UDP-N-acetyl-3-(1-carboxyvinyl)-D-glucosamine => UDP-N-acetylmuramate. UDP-N-acetylmuramate + NADP+ <=> UDP-N-acetyl-3-(1-carboxyvinyl)-D-glucosamine + NADPH + H+ (R03192, EC 1.3.1.98). Catalysed by UDP-N-acetylmuramate dehydrogenase: murB.
* D-Alanine <=> D-Alanyl-D-alanine. ATP + 2 D-Alanine <=> ADP + Orthophosphate + D-Alanyl-D-alanine (R01150, EC 6.3.2.4). Catalysed by D-alanine-D-alanine ligase: M3M39_06210.
* di-trans,poly-cis-Undecaprenol => di-trans,poly-cis-Undecaprenyl phosphate. ATP + di-trans,poly-cis-Undecaprenol <=> ADP + di-trans,poly-cis-Undecaprenyl phosphate (R05626, EC 2.7.1.66). Catalysed by undecaprenol kinase: M3M39_04515.
* trans,trans-Farnesyl diphosphate => di-trans,poly-cis-Undecaprenyl diphosphate. trans,trans-Farnesyl diphosphate + 8 Isopentenyl diphosphate <=> di-trans,poly-cis-Undecaprenyl diphosphate + 8 Diphosphate (R06447, EC 2.5.1.31). Catalysed by undecaprenyl diphosphate synthase: M3M39_04315.

[Other genes on the map]
* M3M39_05190: PBP1A family penicillin-binding protein [K05366; EC 2.4.99.28, 3.4.16.4]
* M3M39_05710: PBP1A family penicillin-binding protein [K12555; EC 2.4.99.28, 3.4.16.4]
* M3M39_03790: penicillin-binding protein 2 [K08724]
* M3M39_05490: penicillin-binding protein 2 [K21465]
* M3M39_00245: serine hydrolase [K07258; EC 3.4.16.4]
